(R)-pantothenate biosynthesis in Mycolicibacterium elephantis DSM 44368

Class: Cofactor biosynthesis. Proteins placed by automatic annotation (unreviewed entries).

Sub-pathway: (R)-pantoate from 3-methyl-2-oxobutanoate
Step 1 of 2: 3-methyl-2-oxobutanoate hydroxymethyltransferase (EC 2.1.2.11). Genes: panB (MELE44368_01275, A0A439E0B3)
  (6R)-5,10-methylene-5,6,7,8-tetrahydrofolate + 3-methyl-2-oxobutanoate + H2O = 2-dehydropantoate + (6S)-5,6,7,8-tetrahydrofolate [RHEA:11824]
Step 2 of 2: 2-dehydropantoate 2-reductase (EC 1.1.1.169). Genes: MELE44368_10045 (A0A439DLE1)
  (R)-pantoate + NADP(+) = 2-dehydropantoate + NADPH + H(+) [RHEA:16233]

Sub-pathway: beta-alanine from L-aspartate
Step 1 of 1: aspartate 1-decarboxylase (EC 4.1.1.11). Genes: panD (MELE44368_15985, A0A439DWI7)
  L-aspartate + H(+) = beta-alanine + CO2 [RHEA:19497]

Sub-pathway: (R)-pantothenate from (R)-pantoate and beta-alanine
Step 1 of 1: pantoate--beta-alanine ligase (AMP-forming) (EC 6.3.2.1). Genes: panC (MELE44368_15980, A0A439DWH1)
  (R)-pantoate + beta-alanine + ATP = (R)-pantothenate + AMP + diphosphate + H(+) [RHEA:10912]
